# Monoterpenoid biosynthesis - Prosopis cineraria
KEGG pathway pcin00902
Organism: Prosopis cineraria (Eukaryotes > Plants > Eudicots > Pea family)
Projected from a reference pathway through KEGG orthologs, so not all of it need apply to this organism.
Class: Metabolism > Metabolism of terpenoids and polyketides

Monoterpenoids (C10 terpenoids) are a group of terpenoids consisting of two isoprene units. They are derived from geranyl diphosphate (GPP). Most monoterpenoids are volatile oils with highly distinctive aromas and flavors, such as essential oils, turpentine, and oleoresins of coniferous plants. This map shows some examples. The monoterpene ketone l-menthone is specifically converted to l-menthol and d-neomenthol in mature peppermint leaves. The iridoids constitute a family of highly oxygenated monoterpenes, mixtures of which are present in many medicinal plants, such as valerian. They are derived from geraniol or nerol via oxidation of a terminal methyl group. The cyclopentane ring of loganin can itself be cleaved in a further P450-dependent step, leading to secologanin, which provides the carbon skeleton for many powerfully bioactive secondary metabolites of indole alkaloids.

## Reactions
- (6E)-8-Hydroxygeraniol => (6E)-8-Oxogeranial. (6E)-8-Hydroxygeraniol + 2 NADP+ <=> (6E)-8-Oxogeranial + 2 NADPH + 2 H+ (R08499, EC 1.1.1.324). Catalysed by 8-hydroxygeraniol dehydrogenase: 129311340, 129322367, 129311339, 129322368.
- (-)-Menthone => (+)-Neomenthol. (+)-Neomenthol + NADP+ <=> (-)-Menthone + NADPH + H+ (R02548, EC 1.1.1.208). Catalysed by (+)-neomenthol dehydrogenase: 129290964, 129290965, 129290966.
